5-phospho-alpha-D-ribose 1-diphosphate biosynthesis in Haloterrigena alkaliphila

Class: Metabolic intermediate biosynthesis. Proteins placed by automatic annotation (unreviewed entries).

Sub-pathway: 5-phospho-alpha-D-ribose 1-diphosphate from D-ribose 5-phosphate (route I)
Step 1 of 1: ribose-phosphate diphosphokinase (EC 2.7.6.1). Genes: prs (J0X25_06945, A0A8A2VJ79)
  D-ribose 5-phosphate + ATP = 5-phospho-alpha-D-ribose 1-diphosphate + AMP + H(+) [RHEA:15609]
